Organism: Acidimicrobium ferrooxidans DSM 10331. Proteins placed by automatic annotation (unreviewed entries).

Sub-pathway: D-alanine from L-alanine
Step 1 of 1: alanine racemase (EC 5.1.1.1). Genes: Afer_0437 (C7M311)
  L-alanine = D-alanine [RHEA:20249]

Pathway: D-alanine biosynthesis (amino-acid biosynthesis) in Acidimicrobium ferrooxidans DSM 10331.
